Path2Models BMID000000141976: Alanine, aspartate and glutamate metabolism
Organism: Streptomyces flavogriseus (strain ATCC 33331 / DSM 40990 / IAF-45CD)
31 reactions and 71 genes.
The model assigns no subsystems; reactions are grouped by the KEGG pathway of their KEGG reaction, so a group may be only a fragment of its pathway. Arrows are two-way because the pipeline did not curate directions.

reaction | equation | compartment | EC | gene rule | PMID
5-phosphoribosylamine:diphosphate phospho-alpha-D-ribosyltransferase (glutamate-amidating) | H2O + L-glutamine zwitterion + 5-phosphoribosyl diphosphate <-> diphosphate(3-) + 5-phosphonato-D-ribosylaminium(1-) + L-glutamate | intracellular | 2.4.2.14 | Sfla_3003 or MetaCyc_GI5Y_3034_MONOMER | -
hydrogen-carbonate:L-glutamine amido-ligase (ADP-forming, carbamate-phosphorylating) | H2O + 2 ATP + L-glutamine zwitterion + bicarbonate <-> 2 H(+) + carbamoyl phosphate(2-) + 2 ADP + L-glutamate + phosphate | intracellular | 6.3.5.5 | Sfla_5380 or Sfla_5381 or MetaCyc_GI5Y_2352_MONOMER or MetaCyc_GI5Y_2705_MONOMER or MetaCyc_GI5Y_4175_MONOMER or MetaCyc_GI5Y_5465_MONOMER or MetaCyc_GI5Y_5466_MONOMER | -
carbamoyl-phosphate:L-aspartate carbamoyltransferase | H(+) + N-carbamoyl-L-aspartate(2-) + phosphate <-> carbamoyl phosphate(2-) + L-aspartate(1-) | intracellular | 2.1.3.2 | Sfla_5377 or MetaCyc_GI5Y_93_MONOMER or MetaCyc_GI5Y_5462_MONOMER | -
IMP:L-aspartate ligase (GDP-forming) | H(+) + IMP(2-) + L-aspartate(1-) + GTP <-> 2 H(+) + GDP(2-) + N(6)-(1,2-dicarboxylatoethyl)-AMP(4-) + phosphate | intracellular | 6.3.4.4 | Sfla_3365 or MetaCyc_GI5Y_3409_MONOMER | -
N6-(1,2-dicarboxyethyl)AMP AMP-lyase (fumarate-forming) | AMP + fumarate(2-) <-> N(6)-(1,2-dicarboxylatoethyl)-AMP(4-) | intracellular | 4.3.2.2 | Sfla_5566 or MetaCyc_GI5Y_5654_MONOMER | -
L-aspartate:L-glutamine amido-ligase (AMP-forming) | H2O + ATP + L-glutamine zwitterion + L-aspartate(1-) <-> H(+) + diphosphate(3-) + AMP + L-asparagine zwitterion + L-glutamate | intracellular | 6.3.5.4 | Sfla_0556 or Sfla_6194 or Sfla_6305 or Sfla_4802 or Sfla_4803 or MetaCyc_GI5Y_156_MONOMER or MetaCyc_GI5Y_557_MONOMER or MetaCyc_GI5Y_2969_MONOMER or MetaCyc_GI5Y_6282_MONOMER or MetaCyc_GI5Y_6393_MONOMER | -
L-aspartate:ammonia ligase (AMP-forming) | H(+) + diphosphate(3-) + AMP + L-asparagine zwitterion <-> NH4(+) + ATP + L-aspartate(1-) | intracellular | 6.3.1.1, 6.3.5.4 | Sfla_0556 or Sfla_6194 or Sfla_6305 or MetaCyc_GI5Y_156_MONOMER or MetaCyc_GI5Y_557_MONOMER or MetaCyc_GI5Y_2969_MONOMER or MetaCyc_GI5Y_6282_MONOMER or MetaCyc_GI5Y_6393_MONOMER | -
L-Aspartic acid:oxygen oxidoreductase (deaminating) | H2O + dioxygen + L-aspartate(1-) <-> NH4(+) + hydrogen peroxide + oxaloacetate | intracellular | 1.4.3.15, 1.4.3.16, 1.4.3.2 | Sfla_3486 | -
L-Alanine:NAD+ oxidoreductase (deaminating) | H2O + L-alanine zwitterion + NAD(+) <-> H(+) + NADH(2-) + NH4(+) + pyruvate | intracellular | 1.4.1.1 | Sfla_5047 or Sfla_2282 or Sfla_4847 or MetaCyc_GI5Y_5124_MONOMER | -
Succinate-semialdehyde:NAD+ oxidoreductase | 2 H(+) + NADH(2-) + succinate(2-) <-> 4-oxobutanoate + H2O + NAD(+) | intracellular | 1.2.1.16, 1.2.1.24 | Sfla_2447 or Sfla_5995 | -
L-glutamate:NAD+ oxidoreductase (transaminating) | H(+) + NADH(2-) + 2-oxoglutarate + L-glutamine zwitterion <-> NAD(+) + 2 L-glutamate | intracellular | 1.4.1.14 | Sfla_4802 or Sfla_4803 or Sfla_0626 or Sfla_2319 or Sfla_3906 or Sfla_0556 or Sfla_6194 or Sfla_6305 or MetaCyc_GI5Y_4875_MONOMER | -
L-Alanine:2-oxoglutarate aminotransferase | pyruvate + L-glutamate <-> 2-oxoglutarate + L-alanine zwitterion | intracellular | 2.6.1.2 | Sfla_2282 or Sfla_4847 or Sfla_5047 | -
L-Glutamate:NADP+ oxidoreductase (transaminating) | H(+) + 2-oxoglutarate + L-glutamine zwitterion + NADPH <-> NADP(+) + 2 L-glutamate | intracellular | 1.4.1.13 | Sfla_4802 or Sfla_4803 or Sfla_0626 or Sfla_2319 or Sfla_3906 or Sfla_0556 or Sfla_6194 or Sfla_6305 or MetaCyc_GI5Y_4875_MONOMER | -
L-glutamate:NAD+ oxidoreductase (deaminating) | H2O + NAD(+) + L-glutamate <-> H(+) + NADH(2-) + NH4(+) + 2-oxoglutarate | intracellular | 1.4.1.2, 1.4.1.3, 1.4.1.4 | Sfla_3906 or Sfla_0626 or Sfla_2319 or Sfla_4802 or Sfla_4803 or MetaCyc_GI5Y_3962_MONOMER | -
L-Glutamate:NADP+ oxidoreductase (deaminating) | H2O + NADP(+) + L-glutamate <-> H(+) + NH4(+) + 2-oxoglutarate + NADPH | intracellular | 1.4.1.13, 1.4.1.2, 1.4.1.3, 1.4.1.4 | Sfla_0626 or Sfla_2319 or Sfla_3906 or Sfla_4802 or Sfla_4803 or MetaCyc_GI5Y_4875_MONOMER or MetaCyc_GI5Y_2336_MONOMER | -
4-aminobutanoate:2-oxoglutarate aminotransferase | 4-oxobutanoate + L-glutamate <-> 4-aminobutanoate + 2-oxoglutarate | intracellular | 2.6.1.19 | Sfla_0961 or Sfla_1661 or MetaCyc_GI5Y_1670_MONOMER | -
L-glutamate 1-carboxy-lyase (4-aminobutanoate-forming) | H(+) + L-glutamate <-> CO(2) + 4-aminobutanoate | intracellular | 4.1.1.15, 4.1.1.19 | Sfla_3455 or MetaCyc_GI5Y_83_MONOMER or MetaCyc_GI5Y_487_MONOMER or MetaCyc_GI5Y_3501_MONOMER or MetaCyc_GI5Y_6403_MONOMER | -
4-aminobutyrate transaminase (pyruvate dependent) | 4-oxobutanoate + L-alanine zwitterion <-> 4-aminobutanoate + pyruvate | intracellular | 2.6.1.-, 2.6.1.96 | Sfla_0961 or Sfla_1661 | -
L-Alanine:glyoxylate aminotransferase | pyruvate + glycine <-> L-alanine zwitterion + glyoxylate | intracellular | 2.6.1.44 | Sfla_2282 or Sfla_4847 or Sfla_5047 | -
L-alanine:oxaloacetate aminotransferase | pyruvate + L-aspartate(1-) <-> L-alanine zwitterion + oxaloacetate | intracellular | 2.6.1.12 | Sfla_2282 or Sfla_4847 or Sfla_5047 | -
L-Aspartate:2-oxoglutarate aminotransferase | oxaloacetate + L-glutamate <-> 2-oxoglutarate + L-aspartate(1-) | intracellular | 2.6.1.1 | Sfla_2282 or Sfla_4847 | -
L-Citrulline:L-aspartate ligase (AMP-forming) | H(+) + diphosphate(3-) + AMP + (N(omega)-L-arginino)succinate(1-) <-> L-citrulline zwitterion + ATP + L-aspartate(1-) | intracellular | 6.3.4.5 | Sfla_4011 or MetaCyc_GI5Y_4070_MONOMER | -
L-Asparagine amidohydrolase | NH4(+) + L-aspartate(1-) <-> L-asparagine zwitterion + H2O | intracellular | 3.5.1.1, 3.5.1.38, 3.5.5.4 | Sfla_0556 or Sfla_6194 or Sfla_6305 or MetaCyc_GI5Y_2891_MONOMER | -
Carbon-dioxide:ammonia ligase (ADP-forming,carbamate-phosphorylating) | 3 H(+) + carbamoyl phosphate(2-) + 2 ADP + phosphate <-> CO(2) + NH4(+) + H2O + 2 ATP | intracellular | 6.3.4.16 | MetaCyc_GI5Y_5465_MONOMER or MetaCyc_GI5Y_5466_MONOMER | -
L-Glutamate:ammonia ligase (ADP-forming) | H(+) + L-glutamine zwitterion + ADP + phosphate <-> NH4(+) + ATP + L-glutamate | intracellular | 6.3.1.2 | Sfla_4591 or Sfla_4623 or Sfla_4631 or Sfla_5228 or Sfla_6000 or MetaCyc_GI5Y_4664_MONOMER or MetaCyc_GI5Y_4696_MONOMER or MetaCyc_GI5Y_4704_MONOMER | -
L-Glutamine amidohydrolase | H2O + L-glutamine zwitterion <-> NH4(+) + L-glutamate | intracellular | 1.4.1.13, 1.4.7.1, 3.5.1.2, 3.5.1.38, 4.3.3.6, 6.3.5.4, 6.3.5.5 | Sfla_6000 or Sfla_4591 or Sfla_4623 or Sfla_4631 or Sfla_5228 or MetaCyc_GI5Y_35_MONOMER or MetaCyc_GI5Y_156_MONOMER or MetaCyc_GI5Y_557_MONOMER or MetaCyc_GI5Y_2352_MONOMER or MetaCyc_GI5Y_2666_MONOMER or MetaCyc_GI5Y_2705_MONOMER or MetaCyc_GI5Y_2969_MONOMER or MetaCyc_GI5Y_4175_MONOMER or MetaCyc_GI5Y_4875_MONOMER or MetaCyc_GI5Y_5465_MONOMER or MetaCyc_GI5Y_5466_MONOMER or MetaCyc_GI5Y_6282_MONOMER or MetaCyc_GI5Y_6393_MONOMER | -
(S)-1-pyrroline-5-carboxylate:NAD+ oxidoreductase | 2 H2O + (S)-1-pyrroline-5-carboxylate + NAD(+) <-> H(+) + NADH(2-) + L-glutamate | intracellular | 1.5.1.-, 1.5.1.12 | Sfla_1820 | -
(S)-1-pyrroline-5-carboxylate:NADP+ oxidoreductase | 2 H2O + (S)-1-pyrroline-5-carboxylate + NADP(+) <-> H(+) + NADPH + L-glutamate | intracellular | 1.5.1.12 | Sfla_1820 or MetaCyc_GI5Y_1834_MONOMER | -
L-glutamine:D-fructose-6-phosphate isomerase (deaminating) | L-glutamine zwitterion + beta-D-fructofuranose 6-phosphate(2-) <-> 2-ammonio-2-deoxy-D-glucopyranose 6-phosphate(1-) + L-glutamate | intracellular | 2.6.1.16 | Sfla_2483 or Sfla_4102 or Sfla_0923 or Sfla_2053 or MetaCyc_GI5Y_2500_MONOMER or MetaCyc_GI5Y_4165_MONOMER | -
Succinate-semialdehyde:NADP+ oxidoreductase | 2 H(+) + succinate(2-) + NADPH <-> 4-oxobutanoate + H2O + NADP(+) | intracellular | 1.2.1.16, 1.2.1.79 | Sfla_2447 or Sfla_5995 or MetaCyc_GI5Y_6083_MONOMER | -
2-(Nomega-L-arginino)succinate arginine-lyase (fumarate-forming) | L-argininium(1+) + fumarate(2-) <-> (N(omega)-L-arginino)succinate(1-) | intracellular | 4.3.2.1 | Sfla_5265 or MetaCyc_GI5Y_5343_MONOMER | -

Genes: Sfla_3003, MetaCyc_GI5Y_3034_MONOMER, Sfla_5566, MetaCyc_GI5Y_5654_MONOMER, Sfla_3365, MetaCyc_GI5Y_3409_MONOMER, Sfla_5380, Sfla_5381, MetaCyc_GI5Y_2352_MONOMER, MetaCyc_GI5Y_2705_MONOMER, MetaCyc_GI5Y_4175_MONOMER, MetaCyc_GI5Y_5465_MONOMER, MetaCyc_GI5Y_5466_MONOMER, Sfla_5377, MetaCyc_GI5Y_93_MONOMER, MetaCyc_GI5Y_5462_MONOMER, Sfla_0556, Sfla_6194, Sfla_6305, Sfla_4802, Sfla_4803, MetaCyc_GI5Y_156_MONOMER, MetaCyc_GI5Y_557_MONOMER, MetaCyc_GI5Y_2969_MONOMER, MetaCyc_GI5Y_6282_MONOMER, MetaCyc_GI5Y_6393_MONOMER, Sfla_3486, Sfla_4011, MetaCyc_GI5Y_4070_MONOMER, Sfla_5265, MetaCyc_GI5Y_5343_MONOMER, Sfla_2282, Sfla_4847, Sfla_5047, MetaCyc_GI5Y_5124_MONOMER, Sfla_2447, Sfla_5995, MetaCyc_GI5Y_6083_MONOMER, Sfla_0626, Sfla_2319, Sfla_3906, MetaCyc_GI5Y_4875_MONOMER, MetaCyc_GI5Y_3962_MONOMER, MetaCyc_GI5Y_2336_MONOMER, Sfla_0961, Sfla_1661, MetaCyc_GI5Y_1670_MONOMER, Sfla_3455, MetaCyc_GI5Y_83_MONOMER, MetaCyc_GI5Y_487_MONOMER, MetaCyc_GI5Y_3501_MONOMER, MetaCyc_GI5Y_6403_MONOMER, Sfla_4591, Sfla_4623, Sfla_4631, Sfla_5228, Sfla_6000, MetaCyc_GI5Y_4664_MONOMER, MetaCyc_GI5Y_4696_MONOMER, MetaCyc_GI5Y_4704_MONOMER, MetaCyc_GI5Y_35_MONOMER, MetaCyc_GI5Y_2666_MONOMER, Sfla_1820, MetaCyc_GI5Y_1834_MONOMER, Sfla_2483, Sfla_4102, Sfla_0923, Sfla_2053, MetaCyc_GI5Y_2500_MONOMER, MetaCyc_GI5Y_4165_MONOMER, MetaCyc_GI5Y_2891_MONOMER